Protein biosynthesis > organelle machinery > mitochondrial ribosome biogenesis > large ribosomal subunit proteome > component uL4m
Manihot esculenta, MapMan bin assignment (MapMan store resource 540)

Identifier: 17.6.1.2.4
Parent bin: Protein biosynthesis > organelle machinery > mitochondrial ribosome biogenesis > large ribosomal subunit proteome

Genes assigned to this bin (1):
- LOC110602968 (50S ribosomal protein L4)
